Organism: Eucalyptus grandis
Source: EgrandisCyc enzyme list, placed on PMN pathways by enzyme name (computationally predicted pathway/genome database)

Reactions in order:
1. 4-methyl-5-(2-phosphooxyethyl)thiazole + 4-amino-2-methyl-5-(diphosphooxymethyl)pyrimidine + H+ => thiamine phosphate + diphosphate (EC 2.5.1.3)
   enzyme: thiamine phosphate synthase, encoded by Eucgr.G00559, Eucgr.F01955
2. thiamine phosphate + H2O => thiamine + phosphate (EC 3.1.3.100)
   no enzyme is linked to this step in the database
3. thiamine + ATP => H+ + thiamine diphosphate + AMP (EC 2.7.6.2)
   enzyme: thiamine pyrophosphokinase, encoded by Eucgr.E02819, Eucgr.H01156

Genes (4): Eucgr.G00559, Eucgr.F01955, Eucgr.E02819, Eucgr.H01156

The pathway described above is: thiamine diphosphate biosynthesis IV (eukaryotes)

Identifier: PWY-6908
Synonyms: thiamin diphosphate biosynthesis IV (eukaryotes); vitamin B1 biosynthesis IV (eukaryotes); thiamine diphosphate biosynthesis (plants)
Pathway class: Thiamine Diphosphate Biosynthesis
Part of: superpathway of thiamine diphosphate biosynthesis III (eukaryotes)
Linked pathways: 4-amino-2-methyl-5-(diphosphooxymethyl)pyrimidine -> 4-amino-2-methyl-5-diphosphomethylpyrimidine biosynthesis II; 4-methyl-5-(2-phosphooxyethyl)thiazole -> thiazole biosynthesis III (eukaryotes)
Evidence in the reference record: computational

Summary (from the reference record of this pathway):
General Background Thiamine diphosphate, also known as vitamin B1, is known to play a fundamental role in energy metabolism. It is an essential cofactor for a variety of enzymes such as transketolase, pyruvate dehydrogenase, pyruvate decarboxylase, and α-ketoglutarate dehydrogenase [PMID 15326535]. Its discovery followed from the original early research on the anti-beriberi factor found in rice bran. Beriberi, a neurological disease, was particularly prevalent in Asia, where the refining of rice resulted in the removal of the thiamine-containing husk. Thiamine is synthesized de novo by microorganisms, plants and some lower eukaryotes (e.g. Plasmodium), but not by higher eukaryotes, which must obtain it through their diet. About This Pathway Thiamine biosynthesis is composed of the separate formation of the pyrimidine and thiazole moieties, which are subsequently coupled to form thiamine phosphate (see thiamine diphosphate biosynthesis II (Bacillus)). This pathway describes the last part of the thiamine biosynthesis pathway in Staphylococcus aureus - the coupling of the two moieties of thiamine, the thiazole and the pyrimidine, forming thiamine phosphate, and its phosphorylation to the biologically active form, thiamine diphosphate. While most bacteria achieve this phosphorylation in a single step, catalyzed by thiamine monophosphate kinase (thiL) (see thiamine diphosphate biosynthesis II (Bacillus)), eukaryotes lack that enzyme and instead utilize a pathway where thiamine phosphate is first dephosphorylated to thiamine, which is then diphosphorylated to thiamine diphosphate (see superpathway of thiamine diphosphate biosynthesis III (eukaryotes)) [PMID 19888457]. The first step in this pathway is catalyzed in Arabidopsis by the TH1 gene product, a multifunctional, chloroplast-localized protein capable of catalyzing several sequential steps in thiamine (vitamin B1) biosynthesis [PMID 17174261, 16666289]. The next step, Thiamine phosphate phosphatase, has been detected in partially purified Arabidopsis extracts, and was associated with a low molecular weight (~10 kD) protein [PMID 16666289]. However, the exact identity of this enzyme is still not known. The last step in the pathway is catalyzed in Arabidopsis by two similar cytosolic proteins, TPK1 and TPK2 [PMID 17611796]. The subcellular compartmentalization of thiamine biosynthesis is a subject of on-going investigation. While the Arabidopsis proteins TH1, ThiC, and TH1, which catalyze the early parts of the pathway, all localize to the chloroplasts [PMID 18048325, 18332905, 17174261, 11575719], the downstream TPK1 and TPK2 enzymes are both cytosolic in Arabidopsis [PMID 17611796], suggesting that intermediates in the vitamin B1 biosynthesis pathway may need to be transported out of organelles for TPP synthesis to be completed.
